Organism: Mus musculus
Source: Rat Genome Database disease ontology annotations
Evidence codes: ISO sequence orthology

Genes annotated directly (1):
- Recql (RecQ protein-like): ISO from OMIM; ISO from ClinVar PMID:17576681

Disease: RECON PROGEROID SYNDROME
This disease is a chromosomal instability disorder characterized by postnatal growth retardation, progeroid facial appearance, hypoplastic nose, prominent premaxilla, skin photosensitivity and xeroderma, muscle wasting with reduced subcutaneous fat, and slender elongated thumbs.
Identifier: DOID:9001941
Synonyms: RECON; RECQL-RELATED CONDITION
Parent terms: is a progeroid syndrome
